A KEGG organism pathway
Organism: Bordetella trematum (Prokaryotes > Bacteria > Betaproteobacteria > Bordetella)
Derived from the reference map by orthology, which does not show that the pathway is active here.
Only part of this genome's gene assignments is listed here.

Genes
- mraY (SAMEA390648700552): phospho-N-acetylmuramoyl-pentapeptide-transferase [K01000; EC 2.7.8.13]
- alnB (SAMEA390648704108): alanine racemase%2C catabolic [K01775; EC 5.1.1.1]
- ddl (SAMEA390648700547): D-alanine--D-alanine ligase [K01921; EC 6.3.2.4]
- murG (SAMEA390648700549): undecaprenyldiphospho-muramoylpentapeptide beta-N-acetylglucosaminyltransferase [K02563; EC 2.4.1.227]

The pathway described above: Vancomycin resistance - Bordetella trematum
KEGG pathway btrm01502
Class: Human Diseases > Drug resistance: antimicrobial
